Organism: Capnocytophaga canimorsus Cc5, genome GCF_000220625.1 (Bacteroidota); 1 of 12 orthologous groups of one pathway present.

- TadD, Flp/Tad pilus assembly pilotin TadD, contains TPR repeats (COG5010): CCAN_RS07020 (WP_013997591.1, 791 aa)
Not found in this genome: CpaA (COG4960), CpaB (COG3745), CpaC (COG4964), CpaE (COG4963), CpaF (COG4962), Flp (COG3847), RcpB (COG6008), TadB (COG4965), TadC (COG2064), TadE (COG4961), TadF (COG6007)

Pathway or system: Flp/Tad pili.
